S-adenosyl-L-methionine biosynthesis in Oryza sativa Indica Group

Class: Amino-acid biosynthesis. Proteins placed by automatic annotation (unreviewed entries).

Other members. Genes: OsI_01493 (A2WNR2), OsI_01652 (A2WP83)
